Organism: Parabacteroides johnsonii DSM 18315
Category: Metabolite Pathway / Metabolic
Propagated by homology from SMP0002076

## Reactions among these elements
1. N-Acetylmuramate 6-phosphate + Water <=> N-Acetyl-D-Glucosamine 6-Phosphate + D-Lactic acid; enzyme: N-acetylmuramic acid 6-phosphate etherase
2. N-Acetyl-D-Glucosamine 6-Phosphate + Water => D-glucosamine 6-phosphate + Acetic acid; enzyme: N-acetylglucosamine-6-phosphate deacetylase

## Proteins
Membrane protein; N-acetylmuramic acid 6-phosphate etherase; N-acetylglucosamine-6-phosphate deacetylase

## Genes in the diagram
PRABACTJOHN_02430, PRABACTJOHN_03173, PRABACTJOHN_00915, PRABACTJOHN_02609, murQ, nagA, PRABACTJOHN_01141

## Compounds and other labels in the diagram
1,6-anhydro-N-acetyl-β-muramate; Acetic acid; Acetyl-CoA; Adenosine diphosphate; Adenosine triphosphate; Coenzyme A; D-glucosamine 6-phosphate; D-Lactic acid; diphosphate; GlcNAc-1,6-anhMurNAc-L-Ala-?-D-Glu-DAP-D-Ala; Glucosamine-1P; Hydrogen Ion; L-Ala-γ-D-Glu-DAP-D-Ala; Lipopolysaccharide; N-Acetyl-D-glucosamine; N-Acetyl-D-Glucosamine 6-Phosphate; N-Acetyl-glucosamine 1-phosphate; N-acetyl-β-D-glucosamine(anhydrous)-N-acetylmuramate; N-Acetylmuramate 6-phosphate; Protein; Uridine diphosphate-N-acetylglucosamine; Uridine triphosphate; Water

## Description
Most bacteria, including Escherichia coli, are composed of murein which protects and stabilizes the cell wall. Over half of the murein is broken down by Escherichia coli and recycled for the next generation. The main muropeptide is GlcNAc-anhydro-N-acetylmuramic acid (anhMurNAc)-l-Ala-γ-d-Glu-meso-Dap-d-Ala which enters the cytoplasm by AmpG protein. The peptide is then released from the muropeptide. 1,6-Anhydro-N-acetylmuramic acid (anhMurNAc) is recycled by its conversion to N-acetylglucosamine-phosphate (GlcNAc-P). The sugar is phosphorylated by anhydro-N-acetylmuramic acid kinase (AnmK) to produce MurNAc-P. Etherase cleaves MurNAc-P to produce N-acetyl-D-glucosamine 6-phosphate. The product can undergo further degradation or be recycled into peptidoglycan monomers. The pathway's final product is a peptidoglycan biosynthesis precursor, UDP-N-acetyl-α-D-muramate. The enzyme muropeptide ligase (mpl), attaches the recovered Ala-Glu-DAP tripeptide to the precursor UDP-N-acetyl-α-D-muramate to return to the peptide to the peptidoglycan biosynthetic pathway to synthesize the cell wall.

Pathway: 1,6-Anhydro-N-acetylmuramic Acid Recycling (SMP0478464, PW500173)